D-alanine biosynthesis in Caldibacillus thermoamylovorans

Class: Amino-acid biosynthesis. Proteins placed by automatic annotation (unreviewed entries).

Sub-pathway: D-alanine from L-alanine
Step 1 of 1: alanine racemase (EC 5.1.1.1). Genes: alr2 (BT1A1_0637, A0A090IS47)
  L-alanine = D-alanine [RHEA:20249]
